glutathione degradation

Organism: Zea mays CML277
Source: MaizeGDB_E2P2_CML277 E2P2 pathway table (computationally predicted pathway/genome database)

Identifier: PWYQT-4432
Pathway class: Cofactor, Carrier, and Vitamin Degradation
Linked pathways: glutathione -> glutathione biosynthesis
Evidence in the reference record: computational, experimental
References: PMID 12620619, 11169096, 11672438

Summary (from the reference record of this pathway):
General background: The tripeptide thiol glutathione (GSH; L-γ-glutamyl-L-cysteinylglycine) is ubiquitous in the vast majority of organisms. It is considered the most abundant low-molecular weight plant thiol reaching concentrations up to 2-3 mM in the cytoplasm [PMID 11489184]. In plants glutathione is linked to many processes, particularly to such involved in protection against a variety of environmental stresses [PMID 15308753]. While the glutathione biosynthesis is well investigated the degradation of glutathione and its physiological role in plants remains less well understood. However, the homeostasis of glutathione appears to be crucial for many pathways including those involved in cellular defense and sulfur metabolism [PMID 11997376]. In contrary to the biosynthesis of glutathione that takes place in the cytoplasma [PMID 15610346] the degradation of glutathione has been shown to occur in the apoplastic space [PMID 17316175] and/or the vacuole [PMID 17316176] indicating a rescue mechanism of valuable compounds. Therefore the degradation of glutathione has been proposed as a mean to provide for the γ-glutamyl cycle, hence forming γ-glutamyl amino acids that can be recycled and transferred back into the cell. The ability of γ-glutamyltransferases (GGT's) to transfer the γ-glutamyl group of glutathione to a diversity of acceptors [PMID 2868390] provides the metabolic tool to both degrade glutathione and form a variety of γ-glutamyl amino acid and cysteinylglycine. It has been proposed that GGT's may contribute to xenobiotics metabolism by processing the sequestration and further metabolism of glutathione conjugates [PMID 17316176] similar to the detoxifying role of GHS S-transferases forming less reactive or storage conjugates [PMID 16665956] [PMID 15012285]. About the pathway: The degradation of glutathione in this pathway is carried out by two enzymes, the γ-glutamyltransferase (syn. γ-glutamyl transpeptidase) and an extracellular dipeptidase that has not yet been characterized in Arabidopsis. As a result the amino acids L-glutamate, L-cystein and glycine are released from glutathione. The first and key-enzymatic step is the cleavage of the γ-peptide bond between glutamate and cysteine within the glutathione molecule. The only enzyme known to catalyze this step, i.e. γ-glutamyltransferase has been identified in Arabidopsis thaliana as a small gene family of four members (GGT1 - 4). While GGT1 - 3 have been shown to exhibit γ-glutamyltransferase activity the fourth member (GGT4, At1g69820) is considered a pseudogene [PMID 17316175]. The three GGT's identified in Arabidopsis are specifically expressed in different tissues indicating a non-redundant role of glutathione degradation within the plants. The apoplastic GGT1 is mostly active in vascular tissues such as phloem and does not overlap with the second apoplastic GGT2 that is limited to developing siliques [PMID 17316175]. The remaining GGT3 has been shown to be active in the central vacuole, thus covering a different part of the cell for glutathione degradation [PMID 17316176]. For all three GGT's (beside the degradation of glutathione) various involvements in cell processes have been proposed such as mitigating oxidative stress by metabolizing oxidized glutathione (GSSG) (GGT1), γ-glutamyl cycle and the formation of γ-glutamyl amino acids (GGT2) and contribution to xenobiotics metabolism (GGT3) but overall the physiological function of the GGT enzymes in plants remains largely unknown.

Reactions in order:
1. glutathione + H2O => L-cysteinylglycine + L-glutamate (EC 2.3.2.2; RXNQT-4143)
   enzyme: gamma-glutamyltransferase, encoded by Zm00024ab082230, Zm00024ab120080, Zm00024ab304030, Zm00024ab343030, Zm00024ab344730

Genes (5): Zm00024ab082230, Zm00024ab120080, Zm00024ab304030, Zm00024ab343030, Zm00024ab344730
